Organism: Oryza alta
Source: MapMan bin assignment (PLAZA 5.0)

Genes assigned to this bin (2):
- GWHGAZTO067978
- GWHGAZTO016197

MapMan bin: Protein modification > phosphorylation > TKL protein kinase superfamily > RLCK-VIII receptor-like protein kinase families > receptor-like protein kinase (RLCK-VIII-sis)
Identifier: 18.4.1.38.2
Parent bin: Protein modification > phosphorylation > TKL protein kinase superfamily > RLCK-VIII receptor-like protein kinase families
